Organism: Selaginella moellendorffii
Source: MapMan bin assignment (PLAZA 5.0)

Genes assigned to this bin (1):
- SMO140G0052

MapMan bin: Lipid metabolism > glycerolipid biosynthesis > phosphatidylcholine > choline homeostasis > choline kinase
Identifier: 5.2.5.5.2
Parent bin: Lipid metabolism > glycerolipid biosynthesis > phosphatidylcholine > choline homeostasis
